EMBL GEMs Desulfonatronum thiosulfatophilum ASO4 2: Membrane Lipid Metabolism
Organism: Desulfonatronum thiosulfatophilum ASO4 2
26 reactions and 5 genes.
The model file names no subsystems; reactions are grouped by the subsystem or pathway that their identifiers have in BiGG, VMH, KEGG or MetaCyc, so a group may be only a fragment of its pathway.

- Flavin adenine dinucleotide oxidized + Tetradecanoyl-CoA (n-C14:0CoA) <=> Flavin adenine dinucleotide reduced + Trans-Tetradec-2-enoyl-CoA in the cytosol. Acyl-CoA dehydrogenase (tetradecanoyl-CoA) (EC 1.3.99.3), no gene assigned.
- Tetradecenoyl-CoA (n-C14:1CoA) <=> Trans-Tetradec-2-enoyl-CoA in the cytosol. 3-cis-2-trans-enoyl-CoA isomerase (EC 5.3.3.8), encoded by WP_092123541.1.
- Hexadecenoyl-CoA (n-C16:1CoA) <=> Trans-Hexadec-2-enoyl-CoA in the cytosol. 3-cis-2-trans-enoyl-CoA isomerase (EC 5.3.3.8), encoded by WP_092123541.1.
- Flavin adenine dinucleotide oxidized + Palmitoyl-CoA (n-C16:0CoA) <=> Flavin adenine dinucleotide reduced + Trans-Hexadec-2-enoyl-CoA in the cytosol. Acyl-CoA dehydrogenase (hexadecanoyl-CoA) (EC 1.3.99.3), no gene assigned.
- Octadecenoyl-CoA (n-C18:1CoA) <=> Trans-Octadec-2-enoyl-CoA in the cytosol. 3-cis-2-trans-enoyl-CoA isomerase (EC 5.3.3.8), encoded by WP_092123541.1.
- (S)-3-Hydroxyoctadecanoyl-CoA <=> H2O + Trans-Octadec-2-enoyl-CoA in the cytosol. 3-hydroxyacyl-CoA dehydratase (3-hydroxyoctadecanoyl-CoA) (EC 4.2.1.134), no gene assigned.
- (S)-3-Hydroxyoctadecanoyl-CoA + Nicotinamide adenine dinucleotide => 3-Oxooctadecanoyl-CoA + H+ + Nicotinamide adenine dinucleotide - reduced in the cytosol. 3-hydroxyacyl-CoA dehydrogenase (3-oxooctadecanoyl-CoA) (EC 1.1.1.35), encoded by WP_092123541.1.
- 3-Oxooctadecanoyl-CoA + Coenzyme A <=> Acetyl-CoA + Palmitoyl-CoA (n-C16:0CoA) in the cytosol. Acetyl-CoA acyltransferase (hexadecanoyl-CoA), (r), no gene assigned.
- Acetyl-CoA + ATP + Bicarbonate => ADP + H+ + Malonyl-CoA + Phosphate in the cytosol. Acetyl-CoA carboxylase (EC 6.4.1.2), no gene assigned.
- Acyl carrier protein + Malonyl-CoA <=> Coenzyme A + Malonyl-[acyl-carrier protein] in the cytosol. Malonyl-CoA-ACP transacylase (EC 2.3.1.86), encoded by WP_092120167.1 or (WP_092120167.1 and WP_092122076.1).
- Acetyl-ACP + H+ + Malonyl-[acyl-carrier protein] => Acyl carrier protein + Acetoacetyl-ACP + CO2 in the cytosol. Beta-ketoacyl-ACP synthase (EC 2.3.1.86), encoded by WP_092122073.1 or WP_092122082.1.
- Acyl carrier protein + Acetyl-CoA <=> Acetyl-ACP + Coenzyme A in the cytosol. Acetyl-CoA ACP transacylase (EC 2.3.1.86), encoded by WP_092122073.1 or WP_092122082.1 or (WP_092122076.1 and WP_092122082.1).
- Acetyl-CoA + H+ + Malonyl-[acyl-carrier protein] => Acetoacetyl-ACP + CO2 + Coenzyme A in the cytosol. Beta-ketoacyl-ACP synthase (2) (EC 2.3.1.180), encoded by WP_092122073.1 or WP_092122082.1.
- H+ + Malonyl-[acyl-carrier protein] => Acetyl-ACP + CO2 in the cytosol. Malonyl-ACP decarboxylase (EC 4.1.1.87), encoded by WP_092122073.1 or WP_092122082.1.
- Acetoacetyl-CoA + H+ + Nicotinamide adenine dinucleotide - reduced <=> (S)-3-Hydroxybutanoyl-CoA + Nicotinamide adenine dinucleotide in the cytosol. 3-hydroxyacyl-CoA dehydrogenase (acetoacetyl-CoA) (EC 1.1.1.35), no gene assigned.
- (S)-3-Hydroxybutanoyl-CoA + Nicotinamide adenine dinucleotide => Acetoacetyl-CoA + H+ + Nicotinamide adenine dinucleotide - reduced in the cytosol. 3-hydroxyacyl-CoA dehydrogenase (acetoacetyl-CoA) (EC 1.1.1.35), encoded by WP_092123541.1.
- 3-Oxooctanoyl-CoA + H+ + Nicotinamide adenine dinucleotide - reduced <=> (S)-3-Hydroxyoctanoyl-CoA + Nicotinamide adenine dinucleotide in the cytosol. 3-hydroxyacyl-CoA dehydrogenase (3-oxooctanoyl-CoA) (EC 1.1.1.35), no gene assigned.
- (S)-3-Hydroxyoctanoyl-CoA + Nicotinamide adenine dinucleotide => 3-Oxooctanoyl-CoA + H+ + Nicotinamide adenine dinucleotide - reduced in the cytosol. 3-hydroxyacyl-CoA dehydrogenase (3-oxooctanoyl-CoA) (EC 1.1.1.35), encoded by WP_092123541.1.
- 3-Oxodecanoyl-CoA + H+ + Nicotinamide adenine dinucleotide - reduced <=> (S)-3-Hydroxydecanoyl-CoA + Nicotinamide adenine dinucleotide in the cytosol. 3-hydroxyacyl-CoA dehydrogenase (3-oxodecanoyl-CoA) (EC 1.1.1.35), no gene assigned.
- (S)-3-Hydroxydecanoyl-CoA + Nicotinamide adenine dinucleotide => 3-Oxodecanoyl-CoA + H+ + Nicotinamide adenine dinucleotide - reduced in the cytosol. 3-hydroxyacyl-CoA dehydrogenase (3-oxodecanoyl-CoA) (EC 1.1.1.35), encoded by WP_092123541.1.
- 3-Oxododecanoyl-CoA + H+ + Nicotinamide adenine dinucleotide - reduced <=> (S)-3-Hydroxydodecanoyl-CoA + Nicotinamide adenine dinucleotide in the cytosol. 3-hydroxyacyl-CoA dehydrogenase (3-oxododecanoyl-CoA) (EC 1.1.1.35), no gene assigned.
- (S)-3-Hydroxydodecanoyl-CoA + Nicotinamide adenine dinucleotide => 3-Oxododecanoyl-CoA + H+ + Nicotinamide adenine dinucleotide - reduced in the cytosol. 3-hydroxyacyl-CoA dehydrogenase (3-oxododecanoyl-CoA) (EC 1.1.1.35), encoded by WP_092123541.1.
- 3-Oxotetradecanoyl-CoA + H+ + Nicotinamide adenine dinucleotide - reduced <=> (S)-3-Hydroxytetradecanoyl-CoA + Nicotinamide adenine dinucleotide in the cytosol. 3-hydroxyacyl-CoA dehydrogenase (3-oxotetradecanoyl-CoA) (EC 1.1.1.35), no gene assigned.
- (S)-3-Hydroxytetradecanoyl-CoA + Nicotinamide adenine dinucleotide => 3-Oxotetradecanoyl-CoA + H+ + Nicotinamide adenine dinucleotide - reduced in the cytosol. 3-hydroxyacyl-CoA dehydrogenase (3-oxotetradecanoyl-CoA) (EC 1.1.1.35), encoded by WP_092123541.1.
- 3-Oxohexadecanoyl-CoA + H+ + Nicotinamide adenine dinucleotide - reduced <=> (S)-3-Hydroxyhexadecanoyl-CoA + Nicotinamide adenine dinucleotide in the cytosol. 3-hydroxyacyl-CoA dehydrogenase (3-oxohexadecanoyl-CoA) (EC 1.1.1.35), no gene assigned.
- (S)-3-Hydroxyhexadecanoyl-CoA + Nicotinamide adenine dinucleotide => 3-Oxohexadecanoyl-CoA + H+ + Nicotinamide adenine dinucleotide - reduced in the cytosol. 3-hydroxyacyl-CoA dehydrogenase (3-oxohexadecanoyl-CoA) (EC 1.1.1.35), encoded by WP_092123541.1.